Pathway: ATP-dependent chromatin remodeling - Takifugu rubripes (torafugu)
KEGG pathway tru03082
Organism: Takifugu rubripes (torafugu) (Eukaryotes > Animals > Fishes > other Teleostei)
Derived from the reference map by orthology, which does not show that the pathway is active here.
Class: Genetic Information Processing > Chromosome

## Genes
- pole3 (101066885): DNA polymerase epsilon subunit 3 [K02326; EC 2.7.7.7]
- ruvbl1 (101062423): ruvB-like 1 [K04499; EC 5.6.2.4]
- uchl5 (101075260): ubiquitin carboxyl-terminal hydrolase isozyme L5 [K05610; EC 3.4.19.12]
- 101069102: actin, cytoplasmic 3 [K05692]
- actb2 (101073736): actin, cytoplasmic 1 [K05692]
- actb1 (101079312): actin, cytoplasmic 2 [K05692]
- 101072042: probable histone deacetylase 1-B [K06067; EC 3.5.1.98]
- 101076176: probable histone deacetylase 1-B [K06067; EC 3.5.1.98]
- hdac2 (101079482): histone deacetylase 2 [K06067; EC 3.5.1.98]
- trrap (101063411): transformation/transcription domain-associated protein isoform X2 [K08874]
- yy1b (101066055): transcriptional repressor protein YY1b isoform X1 [K09201]
- yy1a (101071494): transcriptional repressor protein YY1a [K09201]
- 101074167: histone-binding protein RBBP4 [K10752]
- rbbp4 (101078368): histone-binding protein RBBP4 [K10752]
- 101061396: histone H2A [K11251]
- h2ax1 (101063100): histone H2A-like [K11251]
- 101065890: histone H2A.Z [K11251]
- 101067696: histone H2A [K11251]
- h2ax (101068629): histone H2AX [K11251]
- 101069475: histone H2A-like [K11251]
- 101071383: histone H2A-like [K11251]
- 101071610: histone H2A-like [K11251]
- 101071831: histone H2A-like [K11251]
- 101072117: late histone H2A.2.2-like [K11251]
- 101074545: histone H2A-like [K11251]
- 101075283: core histone macro-H2A.2-like [K11251]
- 101075392: histone H2A type 1-H [K11251]
- 101077111: histone H2A [K11251]
- 101078211: histone H2A [K11251]
- macroh2a1 (101078553): core histone macro-H2A.1 isoform X1 [K11251]
- 101079120: histone H2A [K11251]
- 101079598: histone H2A [K11251]
- 101080230: histone H2A.V [K11251]
- 115248313: histone H2A [K11251]
- 115248350: core histone macro-H2A.2-like [K11251]
- 115253393: histone H2A-like [K11251]
- 101069305: histone acetyltransferase KAT5 [K11304; EC 2.3.1.48]
- ing3 (101076162): inhibitor of growth protein 3 [K11319]
- ep400 (101077062): E1A-binding protein p400 [K11320; EC 5.6.2.-]
- brd8b (101074645): bromodomain-containing protein 8 [K11321]
- dmap1 (101075103): DNA methyltransferase 1-associated protein 1 [K11324]
- 101074647: ruvB-like 2 [K11338; EC 5.6.2.3]
- 115252686: ruvB-like 2 [K11338; EC 5.6.2.3]
- morf4l1 (101065432): mortality factor 4-like protein 1 isoform X2 [K11339]
- 101074415: mortality factor 4-like protein 1 [K11339]
- actl6a (101066518): actin-like protein 6A [K11340]
- yeats4 (101065236): YEATS domain-containing protein 4 [K11341]
- mrgbp (101061535): MRG-binding protein [K11343]
- meaf6 (101078997): chromatin modification-related protein EAF6 [K11344]
- mbd2 (101080044): methyl-CpG-binding domain protein 2 [K11590]
- mbd3a (101078947): methyl-CpG-binding domain protein 3 [K11591]
- chd3 (101074344): chromodomain-helicase-DNA-binding protein 3 [K11642; EC 5.6.2.-]
- smarca4b (101071906): LOW QUALITY PROTEIN: transcription activator BRG1-like [K11647; EC 5.6.2.-]
- smarcb1a (101067729): SWI/SNF-related matrix-associated actin-dependent regulator of chromatin subfamily B member 1 [K11648]
- 101070741: SWI/SNF-related matrix-associated actin-dependent regulator of chromatin subfamily B member 1-like [K11648]
- smarcc1a (101071272): SWI/SNF-related matrix-associated actin-dependent regulator of chromatin subfamily C [K11649]
- smarcc2 (101078560): SWI/SNF-related matrix-associated actin-dependent regulator of chromatin subfamily C [K11649]
- smarcc1b (101079524): SWI/SNF-related matrix-associated actin-dependent regulator of chromatin subfamily C [K11649]
- 101062155: SWI/SNF-related matrix-associated actin-dependent regulator of chromatin subfamily D [K11650]
- smarcd3 (101066581): SWI/SNF-related matrix-associated actin-dependent regulator of chromatin subfamily D [K11650]
- smarcd1 (101079769): SWI/SNF-related matrix-associated actin-dependent regulator of chromatin subfamily D [K11650]
- 115250317: SWI/SNF-related matrix-associated actin-dependent regulator of chromatin subfamily D [K11650]
- smarce1 (101061434): SWI\/SNF-related matrix-associated actin-dependent regulator of chromatin subfamily E member 1 isoform X1 [K11651]
- smarce1 (101066868): SWI\/SNF-related matrix-associated actin-dependent regulator of chromatin subfamily E member 1 isoform X1 [K11651]
- arid1aa (101068069): AT-rich interactive domain-containing protein 1A isoform X1 [K11653]
- arid1b (101073803): AT-rich interactive domain-containing protein 1B isoform X1 [K11653]
- arid1ab (105417167): AT-rich interactive domain-containing protein 1A [K11653]
- smarca5 (101068027): SWI/SNF-related matrix-associated actin-dependent regulator of chromatin subfamily A member 5 [K11654; EC 5.6.2.-]
- baz1a (101075725): bromodomain adjacent to zinc finger domain protein 1A [K11655]
- rsf1a (101062098): remodeling and spacing factor 1 [K11657]
- rsf1b.1 (101064865): remodeling and spacing factor 1 [K11657]
- baz1b (101067874): bromodomain adjacent to zinc finger domain protein 1B [K11658]
- mta1 (101067602): metastasis-associated protein MTA1 isoform X1 [K11660]
- mta2 (101075079): metastasis-associated protein MTA2 isoform X1 [K11660]
- mta3 (101078347): metastasis-associated protein MTA3 isoform X1 [K11660]
- srcap (101071489): helicase SRCAP/SWR1 [K11661; EC 5.6.2.-]
- actr6 (101073827): actin-related protein 6 [K11662]
- vps72a (101075021): vacuolar protein sorting-associated protein 72 [K11664]
- ino80 (101064425): chromatin-remodeling ATPase INO80 [K11665; EC 5.6.2.-]
- ino80b (101061686): INO80 complex subunit B [K11666]
- ino80c (101077766): INO80 complex subunit C [K11667]
- ino80da (101079644): INO80 complex subunit D [K11668]
- ino80e (101069744): INO80 complex subunit E [K11669]
- tfpt (101079260): TCF3 fusion partner [K11670]
- nfrkb (101064340): nuclear factor related to kappa-B-binding protein [K11671]
- actr5 (101063614): actin-related protein 5 [K11672]
- actr8 (101062527): actin-related protein 8 [K11673]
- mcrs1 (101062862): microspherule protein 1 [K11674]
- brd7 (101071449): bromodomain-containing protein 7 [K11723]
- bptf (101065712): nucleosome-remodeling factor subunit BPTF [K11728]
- arid2 (101066683): AT-rich interactive domain-containing protein 2 [K11765]
- baz2a (101067762): bromodomain adjacent to zinc finger domain protein 2A [K15224]
- ss18 (101063098): protein SSXT [K15623]
- 105419156: protein SSXT [K15623]
- brd9 (101078081): bromodomain-containing protein 9 [K22184]
- phf10 (101074193): BRG1-associated factor 45A [K22197]
- 101062652: transcriptional repressor p66 alpha-like isoform X1 [K23194]
- gatad2b (101071479): transcriptional repressor p66-beta [K23194]
- gatad2ab (101073249): GATA zinc finger domain containing 2Ab isoform X1 [K23194]
- phf6 (101073978): PHD finger protein 6 [K23310]
- phf11 (105417073): PHD finger protein 6 [K23310]
- bacc1 (101066229): chromatin complexes subunit BAP18 [K23406]
- 101066794: chromatin complexes subunit BAP18 [K23406]
- bcl7a (101064241): B-cell CLL/lymphoma 7 protein [K25605]
- bcl7bb (101067645): B-cell CLL/lymphoma 7 protein [K25605]
- bicra (101063961): BRD4-interacting chromatin-remodeling complex-associated protein [K25612]
- cecr2 (101075377): cat eye syndrome critical region protein 2 [K25830]
- baz2ba (101072933): bromodomain adjacent to zinc finger domain protein 2B [K26167]
- cdk2ap1 (101067545): cyclin-dependent kinase 2-associated protein 1 [K26454]
